Organism: Paenibacillus glacialis. Proteins placed by automatic annotation (unreviewed entries).

Sub-pathway: FAD from FMN
Step 1 of 1: FAD synthase (EC 2.7.7.2); riboflavin kinase (EC 2.7.1.26). Genes: PGLA_19250 (A0A168IP90), PGLA_16375 (A0A168K178)
  FMN + ATP + H(+) = FAD + diphosphate [RHEA:17237]
  riboflavin + ATP = FMN + ADP + H(+) [RHEA:14357]

Pathway: FAD biosynthesis (cofactor biosynthesis) in Paenibacillus glacialis.
